# Secondary metabolism > phenolics

Organism: Anthoceros agrestis
Source: MapMan bin assignment (PLAZA 5.0)

Secondary metabolism > phenolics > p-coumaroyl-CoA biosynthesis (6):
AagrBONN_evm.TU.Sc2ySwM_228.5028, AagrBONN_evm.TU.Sc2ySwM_362.900, AagrBONN_evm.TU.Sc2ySwM_362.1769, AagrBONN_evm.TU.Sc2ySwM_344.4128, AagrBONN_evm.TU.Sc2ySwM_228.5205, AagrBONN_evm.TU.Sc2ySwM_228.725

Secondary metabolism > phenolics > flavonoid biosynthesis (54):
AagrBONN_evm.TU.Sc2ySwM_117.1653, AagrBONN_evm.TU.Sc2ySwM_117.1718, AagrBONN_evm.TU.Sc2ySwM_117.1739, AagrBONN_evm.TU.Sc2ySwM_117.1786, AagrBONN_evm.TU.Sc2ySwM_117.2992, AagrBONN_evm.TU.Sc2ySwM_117.2993, AagrBONN_evm.TU.Sc2ySwM_117.2995, AagrBONN_evm.TU.Sc2ySwM_117.2997, AagrBONN_evm.TU.Sc2ySwM_117.3006, AagrBONN_evm.TU.Sc2ySwM_117.3007, AagrBONN_evm.TU.Sc2ySwM_117.3008, AagrBONN_evm.TU.Sc2ySwM_117.3009, AagrBONN_evm.TU.Sc2ySwM_117.3013, AagrBONN_evm.TU.Sc2ySwM_117.3017, AagrBONN_evm.TU.Sc2ySwM_117.3018, AagrBONN_evm.TU.Sc2ySwM_117.3019, AagrBONN_evm.TU.Sc2ySwM_117.3024, AagrBONN_evm.TU.Sc2ySwM_117.3025, AagrBONN_evm.TU.Sc2ySwM_117.3027, AagrBONN_evm.TU.Sc2ySwM_117.3035, AagrBONN_evm.TU.Sc2ySwM_117.3078, AagrBONN_evm.TU.Sc2ySwM_117.3110, AagrBONN_evm.TU.Sc2ySwM_117.3124, AagrBONN_evm.TU.Sc2ySwM_117.3230, AagrBONN_evm.TU.Sc2ySwM_117.3239,
AagrBONN_evm.TU.Sc2ySwM_117.3318, AagrBONN_evm.TU.Sc2ySwM_117.541, AagrBONN_evm.TU.Sc2ySwM_228.1089, AagrBONN_evm.TU.Sc2ySwM_228.1346, AagrBONN_evm.TU.Sc2ySwM_228.1912, AagrBONN_evm.TU.Sc2ySwM_228.4168, AagrBONN_evm.TU.Sc2ySwM_228.4859, AagrBONN_evm.TU.Sc2ySwM_228.5410, AagrBONN_evm.TU.Sc2ySwM_228.5466, AagrBONN_evm.TU.Sc2ySwM_340.14, AagrBONN_evm.TU.Sc2ySwM_344.2567, AagrBONN_evm.TU.Sc2ySwM_344.3260, AagrBONN_evm.TU.Sc2ySwM_344.3910, AagrBONN_evm.TU.Sc2ySwM_344.3912, AagrBONN_evm.TU.Sc2ySwM_344.3914, AagrBONN_evm.TU.Sc2ySwM_344.4834, AagrBONN_evm.TU.Sc2ySwM_344.883, AagrBONN_evm.TU.Sc2ySwM_362.1485, AagrBONN_evm.TU.Sc2ySwM_362.1486, AagrBONN_evm.TU.Sc2ySwM_362.1487, AagrBONN_evm.TU.Sc2ySwM_362.2724, AagrBONN_evm.TU.Sc2ySwM_362.677, AagrBONN_evm.TU.Sc2ySwM_368.1458, AagrBONN_evm.TU.Sc2ySwM_368.681, AagrBONN_evm.TU.Sc2ySwM_368.689,
AagrBONN_evm.TU.Sc2ySwM_368.694, AagrBONN_evm.TU.Sc2ySwM_369.185, AagrBONN_evm.TU.Sc2ySwM_369.397, AagrBONN_evm.TU.Sc2ySwM_369.401

Identifier: 9.2
Parent bin: Secondary metabolism
Child terms with annotated genes: Secondary metabolism > phenolics > p-coumaroyl-CoA biosynthesis (6); Secondary metabolism > phenolics > flavonoid biosynthesis (54)
